Gluconeogenesis in Todus mexicanus

Class: Carbohydrate biosynthesis. Proteins placed by automatic annotation (unreviewed entries).

Member: phosphoenolpyruvate carboxykinase (GTP) (EC 4.1.1.32). Genes: Pck1 (TODMEX_R01432, A0A851DA94)
  oxaloacetate + GTP = phosphoenolpyruvate + GDP + CO2 [RHEA:10388]
  L-seryl-[protein] + GTP = O-phospho-L-seryl-[protein] + GDP + H(+) [RHEA:64020]
Member: glucose-6-phosphatase (EC 3.1.3.9). Genes: G6pc (TODMEX_R01056, A0A851D259), G6pc2 (TODMEX_R02238, A0A851D9J7)
  D-glucose 6-phosphate + H2O = D-glucose + phosphate [RHEA:16689]
Member: triose-phosphate isomerase (EC 5.3.1.1); methylglyoxal synthase (EC 4.2.3.3). Genes: Tpi1 (TODMEX_R07146, A0A851DV02)
  D-glyceraldehyde 3-phosphate = dihydroxyacetone phosphate [RHEA:18585]
  dihydroxyacetone phosphate = methylglyoxal + phosphate [RHEA:17937]
